One subsystem of EMBL GEMs Azoarcus olearius DQS4, a genome-scale metabolic model of Azoarcus olearius DQS4: 3 reactions and 2 genes.
The model file names no subsystems; reactions are grouped by the subsystem or pathway that their identifiers have in BiGG, VMH, KEGG or MetaCyc, so a group may be only a fragment of its pathway.

- L-Homoserine + NAD+ <-> L-Aspartate 4-semialdehyde + H+ + NADH in the cytosol. HSDx (EC 1.1.1.3), encoded by WP_011765812.1.
- L-Allo-threonine -> Acetaldehyde + Glycine in the cytosol. L-allo-Threonine Aldolase (EC 4.1.2.5), encoded by WP_065340932.1.
- L-Threonine -> Acetaldehyde + Glycine in the cytosol. Threonine aldolase (EC 4.1.2.5), encoded by WP_065340932.1.

Genes: WP_011765812.1, WP_065340932.1

Subsystem: Glycine, serine, alanine, and threonine metabolism